Tryptophan metabolism in unclassified Bacteroides (metagenomic species pangenome msp_1148)
Subsystem of Gut microbiome atlas model msp_1148, a genome-scale metabolic model of unclassified Bacteroides (metagenomic species pangenome msp_1148). It holds 5 reactions.
The model file names no subsystems; reactions are grouped by the subsystem or pathway that their identifiers have in BiGG, VMH, KEGG or MetaCyc, so a group may be only a fragment of its pathway.

1. L-Tryotophan indole-lyase (deaminating), EC 4.1.99.1
   H2O + L-Tryptophan => NH3 + Pyruvate + indol  (cytosol)

2. N-Formylanthranilate amidohydrolase, EC 3.5.1.9
   H2O + Formylanthranilate <=> Formate + H+ + Anthranilate  (cytosol)

3. N-Formyl-L-kynurenine amidohydrolase, EC 3.5.1.9
   H2O + N-Formylkynurenine <=> Formate + H+ + L-Kynurenine  (cytosol)

4. Aryl-formylamine amidohydrolase, EC 3.5.1.9
   H2O + 5-Hydroxy-N-formylkynurenine <=> Formate + H+ + 5-Hydroxykynurenine  (cytosol)

5. 3-Indoleacetonitrile aminohydrolase, EC 3.5.5.1
   2 H2O + 3-Indoleacetonitrile <=> NH3 + Indoleacetate  (cytosol)